Organism: Chlamydomonas reinhardtii
Source: MapMan bin assignment (MapMan 3, JGI v5.5)

Genes assigned to this bin (1):
- CHLRE_09g388750v5 (uncharacterized protein)

MapMan bin: signalling > phosphinositides;lipid metabolism > lipid degradation > lysophospholipases > phosphoinositide phospholipase C;PS > lightreaction > unspecified > TEF
Parent bin: signalling > phosphinositides;lipid metabolism > lipid degradation > lysophospholipases > phosphoinositide phospholipase C;PS > lightreaction > unspecified
